FMN biosynthesis in Cetobacterium ceti

Class: Cofactor biosynthesis. Proteins placed by automatic annotation (unreviewed entries).

Sub-pathway: FMN from riboflavin (ATP route)
Step 1 of 1: riboflavin kinase (EC 2.7.1.26); FAD synthase (EC 2.7.7.2). Genes: SAMN02745174_00349 (A0A1T4K715)
  riboflavin + ATP = FMN + ADP + H(+) [RHEA:14357]
  FMN + ATP + H(+) = FAD + diphosphate [RHEA:17237]
